Organism: Glycine max
Source: MapMan bin assignment (PLAZA 5.0)

Catalytic component POLA1 (1):
- LOC100798779 (DNA polymerase alpha catalytic subunit)

Fork tethering component POLA2 (2):
LOC100795306, LOC100797769

Primase component POLA3 (2):
LOC100806321, LOC100816023

Primase component POLA4 (2):
- Glyma.14G028200
- LOC100780574 (DNA primase small subunit)

MapMan bin: Cell cycle organisation > DNA replication > elongation > DNA polymerase alpha complex
Identifier: 13.2.3.1
Parent bin: Cell cycle organisation > DNA replication > elongation
Child terms with annotated genes: Cell cycle organisation > DNA replication > elongation > DNA polymerase alpha complex > catalytic component POLA1 (1); Cell cycle organisation > DNA replication > elongation > DNA polymerase alpha complex > replication fork tethering component POLA2 (2); Cell cycle organisation > DNA replication > elongation > DNA polymerase alpha complex > primase component POLA3 (2); Cell cycle organisation > DNA replication > elongation > DNA polymerase alpha complex > primase component POLA4 (2)
